Tetrahydrofolate biosynthesis in Salvator merianae

Class: Cofactor biosynthesis. Proteins placed by automatic annotation (unreviewed entries).

Sub-pathway: 5,6,7,8-tetrahydrofolate from 7,8-dihydrofolate
Step 1 of 1: dihydrofolate reductase (EC 1.5.1.3). Genes: ENSSMRG00000006501.1 (A0A8D0BGT5)
  (6S)-5,6,7,8-tetrahydrofolate + NADP(+) = 7,8-dihydrofolate + NADPH + H(+) [RHEA:15009]
